Peptidoglycan biosynthesis - Patiriisocius sp. Uisw_047
KEGG pathway patu00550
Organism: Patiriisocius sp. Uisw_047 (Prokaryotes > Bacteria > Bacteroidota > Patiriisocius)
Derived from the reference map by orthology, which does not show that the pathway is active here.
Only part of this genome's gene assignments is listed here.
Class: Metabolism > Glycan biosynthesis and metabolism

Peptidoglycan is a macromolecule made of long aminosugar strands cross-linked by short peptides. It forms the cell wall in bacteria surrounding the cytoplasmic membrane. The glycan strands are typically comprised of repeating N-acetylglucosamine (GlcNAc) and N-acetylmuramic acid (MurNAc) disaccharides. Each MurNAc is linked to a peptide of three to five amino acid residues. Disaccharide subunits are first assembled on the cytoplasmic side of the bacterial membrane on a polyisoprenoid anchor (lipid I and II). Polymerization of disaccharide subunits by transglycosylases and cross-linking of glycan strands by transpeptidases occur on the other side of the membrane. Bacterial cell wall biosynthesis inhibitors form a major class of antibiotics.

Reactions:
  UDP-N-acetyl-alpha-D-glucosamine => UDP-N-acetyl-3-(1-carboxyvinyl)-D-glucosamine. Phosphoenolpyruvate + UDP-N-acetyl-alpha-D-glucosamine <=> UDP-N-acetyl-3-(1-carboxyvinyl)-D-glucosamine + Orthophosphate (R00660, EC 2.5.1.7). Catalysed by UDP-N-acetylglucosamine 1-carboxyvinyltransferase: murA (ABXT71_12480).
